Glycosylphosphatidylinositol-anchor biosynthesis in Salmo trutta

Class: Glycolipid biosynthesis. Proteins placed by automatic annotation (unreviewed entries).

Member: phosphatidylinositol N-acetylglucosaminyltransferase (EC 2.4.1.198). Genes: piga (A0A673XJN6), PIGA (A0A673XUZ3)
  a 1,2-diacyl-sn-glycero-3-phospho-(1D-myo-inositol) + UDP-N-acetyl-alpha-D-glucosamine = a 6-(N-acetyl-alpha-D-glucosaminyl)-1-(1,2-diacyl-sn-glycero-3-phospho)-1D-myo-inositol + UDP + H(+) [RHEA:14789]
Other members. Genes: PIGG (A0A673WC86), ENSSTUG00000004127.1 (A0A673WH70), PIGM (A0A673WVK2), PIGH (A0A673XP72), PIGF (A0A673Y4V2), PIGO (A0A673Y5N9), PIGL (A0A673YBF2), PIGC (A0A673YIC1), PIGU (A0A673YRX9), PIGP (A0A673Z1Y8), PIGS (A0A673ZPI0), PIGW (A0A673ZUW7), PIGV (A0A674BP05), PIGX (A0A674C8M6), LOC115201185 (A0A674CGH2), ENSSTUG00000040309.1 (A0A674D7Y4), PIGK (A0A674DJC2), PIGN (A0A674E6T5)
